Prephenate biosynthesis in Trichormus variabilis ATCC 29413

Class: Metabolic intermediate biosynthesis. Proteins placed by automatic annotation (unreviewed entries).

Sub-pathway: prephenate from chorismate
Step 1 of 1: chorismate mutase (EC 5.4.99.5). Genes: Ava_1690 (Q3MCH4)
  chorismate = prephenate [RHEA:13897]
